A KEGG organism pathway
Organism: Chitinophaga pinensis (Prokaryotes > Bacteria > Bacteroidota > Chitinophaga)
Genes are placed on KEGG's reference pathway by orthology. The organism may not use every step.

## Reactions
  Daidzin => Daidzein. Daidzin + H2O <=> Daidzein + beta-D-Glucose (R13051, EC 3.2.1.21). Catalysed by beta-glucosidase: Cpin_0323, Cpin_1816, Cpin_2862; beta-glucosidase: Cpin_1838.
  Genistin => Genistein. Genistin + H2O <=> Genistein + beta-D-Glucose (R13052, EC 3.2.1.21). Catalysed by beta-glucosidase: Cpin_0323, Cpin_1816, Cpin_2862; beta-glucosidase: Cpin_1838.
  Rutin => Isoquercitrin. Rutin + H2O <=> Isoquercitrin + beta-L-Rhamnose (R13063, EC 3.2.1.40). Catalysed by alpha-L-rhamnosidase: Cpin_1729, Cpin_1807, Cpin_1811, Cpin_2737, Cpin_4188, Cpin_5663, Cpin_6131.
  Isoquercitrin => Quercetin. Isoquercitrin + H2O <=> Quercetin + beta-D-Glucose (R13065, EC 3.2.1.21). Catalysed by beta-glucosidase: Cpin_0323, Cpin_1816, Cpin_2862; beta-glucosidase: Cpin_1838.
  Naringin => Naringenin 7-O-beta-D-glucoside. Naringin + H2O <=> Naringenin 7-O-beta-D-glucoside + beta-L-Rhamnose (R13064, EC 3.2.1.40). Catalysed by alpha-L-rhamnosidase: Cpin_1729, Cpin_1807, Cpin_1811, Cpin_2737, Cpin_4188, Cpin_5663, Cpin_6131.
  Naringenin 7-O-beta-D-glucoside => Naringenin. Naringenin 7-O-beta-D-glucoside + H2O <=> Naringenin + beta-D-Glucose (R13081, EC 3.2.1.21). Catalysed by beta-glucosidase: Cpin_0323, Cpin_1816, Cpin_2862; beta-glucosidase: Cpin_1838.

Name of this pathway: Degradation of flavonoids - Chitinophaga pinensis
KEGG pathway cpi00946
Class: Metabolism > Biosynthesis of other secondary metabolites
